Organism: Ovis aries

Receptors in cell-cell communication lists:
1. CD44: listed by ConnectomeDB2025; inferred from the human pair; PMID 26124272
2. GLG1: listed by ConnectomeDB2025; inferred from the human pair; PMID 11404363

Ligand: SELE